Pathway: Fluorobenzoate degradation - Corynebacterium comes
KEGG pathway ccoe00364
Organism: Corynebacterium comes (Prokaryotes > Bacteria > Actinomycetota > Corynebacterium)
Projected from a reference pathway through KEGG orthologs, so not all of it need apply to this organism.
Class: Metabolism > Xenobiotics biodegradation and metabolism

Reactions:
* 2-Bromomaleylacetate => 2-Maleylacetate. 2-Bromomaleylacetate + NADH + H+ <=> 2-Maleylacetate + NAD+ + Bromide (R07781, EC 1.3.1.32). Catalysed by maleylacetate reductase: tfdF (CETAM_00260).
* 2-Fluorobenzoate => 2-Fluorocyclohexadiene-cis,cis-1,2-diol-1-carboxylate. 2-Fluorobenzoate + NADH + H+ + Oxygen <=> 2-Fluorocyclohexadiene-cis,cis-1,2-diol-1-carboxylate + NAD+ (R08100, EC 1.14.12.10). Catalysed by benzoate/toluate 1,2-dioxygenase subunit alpha: cbdA (CETAM_10385); benzoate/toluate 1,2-dioxygenase subunit beta: cbdB2 (CETAM_10390); benzoate/toluate 1,2-dioxygenase reductase component: benC (CETAM_10395).
* 2-Fluorobenzoate => 6-Fluorocyclohexadiene-cis,cis-1,2-diol-1-carboxylate. 2-Fluorobenzoate + NADH + H+ + Oxygen <=> 6-Fluorocyclohexadiene-cis,cis-1,2-diol-1-carboxylate + NAD+ (R08101, EC 1.14.12.10). Catalysed by benzoate/toluate 1,2-dioxygenase subunit alpha: cbdA; benzoate/toluate 1,2-dioxygenase subunit beta: cbdB2; benzoate/toluate 1,2-dioxygenase reductase component: benC.
* 3-Fluorocatechol => 2-Fluoro-cis,cis-muconate. 3-Fluorocatechol + Oxygen <=> 2-Fluoro-cis,cis-muconate (R08114, EC 1.13.11.1). Catalysed by catechol 1,2-dioxygenase: clcA1 (CETAM_00480), clcA4 (CETAM_09645), clcA5 (CETAM_10380).
* 4-Fluorocatechol => 3-Fluoro-cis,cis-muconate. 4-Fluorocatechol + Oxygen <=> 3-Fluoro-cis,cis-muconate (R08115, EC 1.13.11.1). Catalysed by catechol 1,2-dioxygenase: clcA1, clcA4, clcA5.
* 3-Fluoro-cis,cis-muconate <=> 4-Fluoromuconolactone (R08116, EC 5.5.1.1). Catalysed by muconate cycloisomerase: catB (CETAM_10375).
* 3-Fluorobenzoate => 3-Fluorocyclohexadiene-cis,cis-1,2-diol-1-carboxylate. 3-Fluorobenzoate + NADH + Oxygen + H+ <=> 3-Fluorocyclohexadiene-cis,cis-1,2-diol-1-carboxylate + NAD+ (R08108, EC 1.14.12.10). Catalysed by benzoate/toluate 1,2-dioxygenase subunit alpha: cbdA; benzoate/toluate 1,2-dioxygenase subunit beta: cbdB2; benzoate/toluate 1,2-dioxygenase reductase component: benC.
* 3-Fluorocyclohexadiene-cis,cis-1,2-diol-1-carboxylate => 3-Fluorocatechol. 3-Fluorocyclohexadiene-cis,cis-1,2-diol-1-carboxylate + NAD+ <=> 3-Fluorocatechol + NADH + CO2 + H+ (R08111, EC 1.3.1.25). Catalysed by dihydroxycyclohexadiene carboxylate dehydrogenase: lvr (CETAM_10400).
* 3-Fluorobenzoate => 5-Fluorocyclohexadiene-cis,cis-1,2-diol-1-carboxylate. 3-Fluorobenzoate + NADH + H+ + Oxygen <=> 5-Fluorocyclohexadiene-cis,cis-1,2-diol-1-carboxylate + NAD+ (R08109, EC 1.14.12.10). Catalysed by benzoate/toluate 1,2-dioxygenase subunit alpha: cbdA; benzoate/toluate 1,2-dioxygenase subunit beta: cbdB2; benzoate/toluate 1,2-dioxygenase reductase component: benC.
* 5-Fluorocyclohexadiene-cis,cis-1,2-diol-1-carboxylate => 4-Fluorocatechol. 5-Fluorocyclohexadiene-cis,cis-1,2-diol-1-carboxylate + NAD+ <=> 4-Fluorocatechol + NADH + CO2 + H+ (R08112, EC 1.3.1.25). Catalysed by dihydroxycyclohexadiene carboxylate dehydrogenase: lvr.
* 4-Fluorobenzoate => 4-Fluorocyclohexadiene-cis,cis-1,2-diol-1-carboxylate. 4-Fluorobenzoate + NADH + H+ + Oxygen <=> 4-Fluorocyclohexadiene-cis,cis-1,2-diol-1-carboxylate + NAD+ (R08110, EC 1.14.12.10). Catalysed by benzoate/toluate 1,2-dioxygenase subunit alpha: cbdA; benzoate/toluate 1,2-dioxygenase subunit beta: cbdB2; benzoate/toluate 1,2-dioxygenase reductase component: benC.
* 4-Fluorocyclohexadiene-cis,cis-1,2-diol-1-carboxylate => 4-Fluorocatechol. 4-Fluorocyclohexadiene-cis,cis-1,2-diol-1-carboxylate + NAD+ <=> 4-Fluorocatechol + NADH + CO2 + H+ (R08113, EC 1.3.1.25). Catalysed by dihydroxycyclohexadiene carboxylate dehydrogenase: lvr.
